ADP-L-glycero-beta-D-manno-heptose biosynthesis in Billgrantia gudaonensis

Class: Nucleotide-sugar biosynthesis. Proteins placed by automatic annotation (unreviewed entries).

Sub-pathway: ADP-L-glycero-beta-D-manno-heptose from D-glycero-beta-D-manno-heptose 7-phosphate
Step 3 of 4: D-glycero-beta-D-manno-heptose 1-phosphate adenylyltransferase (EC 2.7.7.70); D-glycero-beta-D-manno-heptose-7-phosphate kinase (EC 2.7.1.167). Genes: hldE (SAMN04487954_102112, A0A1G8PJY7)
  D-glycero-beta-D-manno-heptose 1-phosphate + ATP + H(+) = ADP-D-glycero-beta-D-manno-heptose + diphosphate [RHEA:27465]
  D-glycero-beta-D-manno-heptose 7-phosphate + ATP = D-glycero-beta-D-manno-heptose 1,7-bisphosphate + ADP + H(+) [RHEA:27473]
Step 4 of 4: ADP-glyceromanno-heptose 6-epimerase (EC 5.1.3.20). Genes: hldD (SAMN04487954_102103, A0A1G8PJM1)
  ADP-D-glycero-beta-D-manno-heptose = ADP-L-glycero-beta-D-manno-heptose [RHEA:17577]
